Solute transport > carrier-mediated transport > APC superfamily
Aegilops tauschii, MapMan bin assignment (PLAZA 5.0)

Identifier: 24.2.3
Parent bin: Solute transport > carrier-mediated transport
Child terms with annotated genes: Solute transport > carrier-mediated transport > APC superfamily > SulP family (12); Solute transport > carrier-mediated transport > APC superfamily > metal cation transporter (NRAMP) (8); Solute transport > carrier-mediated transport > APC superfamily > potassium cation transporter (HAK/KUP/KT) (26); Solute transport > carrier-mediated transport > APC superfamily > NCS-1 family (2); Solute transport > carrier-mediated transport > APC superfamily > NCS-2 family (10); Solute transport > carrier-mediated transport > APC superfamily > AAAP family (59); Solute transport > carrier-mediated transport > APC superfamily > APC family (22); Solute transport > carrier-mediated transport > APC superfamily > borate transporter (BOR) (5); Solute transport > carrier-mediated transport > APC superfamily > proton:urea symporter (DUR) (1); Solute transport > carrier-mediated transport > APC superfamily > aromatic amino acid transporter (HAAAP) (3); Solute transport > carrier-mediated transport > APC superfamily > cation:chloride co-transporter (CCC) (3)

Solute transport > carrier-mediated transport > APC superfamily > SulP family (12):
AET2Gv21092500, AET2Gv21115700, AET3Gv20681800, AET4Gv20651300, AET4Gv20651900, AET4Gv20675700, AET5Gv20418600, AET5Gv20555400, AET6Gv20732200, AET7Gv20234000, AET7Gv20817800, AET7Gv21216600

Solute transport > carrier-mediated transport > APC superfamily > metal cation transporter (NRAMP) (8):
AET4Gv20632200, AET3Gv20497700, AET4Gv20161900, AET6Gv20228500, AET4Gv20725000, AET7Gv21136400, AET7Gv20813500, AET5Gv20208000

Solute transport > carrier-mediated transport > APC superfamily > potassium cation transporter (HAK/KUP/KT) (26):
AET1Gv20762800 AET1Gv20112500 AET2Gv20657300 AET3Gv21093700 AET5Gv20486700 AET2Gv20944500 AET2Gv20657400 AET7Gv20526400 AET5Gv20850100 AET2Gv20232700 AET2Gv20482500 AET6Gv20737600 AET2Gv20600200 AET3Gv20998000 AET6Gv20732900 AET6Gv20160300 AET3Gv20988600 AET4Gv20742500 AET5Gv20559500 AET2Gv20931200 AET7Gv20176000 AET7Gv21155500 AET6Gv20160500 AET3Gv21016500 AET7Gv20962000
AET4Gv20448700

Solute transport > carrier-mediated transport > APC superfamily > NCS-1 family (2):
AET6Gv20637000, AET7Gv20771100

Solute transport > carrier-mediated transport > APC superfamily > NCS-2 family (10):
- AET1Gv20146500
- AET2Gv20519600
- AET3Gv20829600
- AET4Gv20065100
- AET4Gv20157200
- AET5Gv20199700
- AET5Gv20452900
- AET5Gv20488700
- AET5Gv21119000
- AET6Gv20766600

Solute transport > carrier-mediated transport > APC superfamily > AAAP family (59):
AET1Gv20145500, AET1Gv20195700, AET1Gv20641600, AET1Gv20668400, AET2Gv20063900, AET2Gv20085900, AET2Gv20575700, AET2Gv20638600, AET2Gv20735600, AET2Gv20736300, AET2Gv20738800, AET2Gv20749100, AET2Gv20782500, AET2Gv20784200, AET2Gv20897400, AET2Gv20901900, AET2Gv21037100, AET2Gv21038100, AET2Gv21098100, AET2Gv21246600, AET3Gv20549500, AET3Gv20783500, AET3Gv20827000, AET3Gv20828900, AET3Gv20862700,
AET3Gv20862900, AET3Gv20910600, AET3Gv20925000, AET4Gv20152900, AET4Gv20210400, AET4Gv20235100, AET4Gv20286400, AET4Gv20572900, AET4Gv20695100, AET5Gv20219400, AET5Gv20243400, AET5Gv20314500, AET5Gv20320300, AET5Gv20325800, AET5Gv20437700, AET6Gv20006200, AET6Gv20006600, AET6Gv20432900, AET6Gv20656300, AET6Gv20729400, AET6Gv20862600, AET6Gv20930800, AET7Gv20392900, AET7Gv20480800, AET7Gv20481100,
AET7Gv20495300, AET7Gv20531100, AET7Gv20777700, AET7Gv20778200, AET7Gv20907200, AET7Gv20907500, AET7Gv20953400, AET7Gv20956800, AET7Gv21265200

Solute transport > carrier-mediated transport > APC superfamily > APC family (22):
AET3Gv21106300, AET3Gv20207600, AET5Gv21179200, AET6Gv20685700, AET7Gv21137800, AET5Gv20083000, AET3Gv20535000, AET3Gv20057000, AET4Gv20813800, AET5Gv20725900, AET5Gv20131000, AET5Gv20076100, AET6Gv20636300, AET5Gv20209900, AET3Gv20320700, AET2Gv20691600, AET5Gv20603200, AET2Gv20941800, AET5Gv20344900, AET5Gv20877700, AET3Gv21105600, AET1Gv20355800

Solute transport > carrier-mediated transport > APC superfamily > borate transporter (BOR) (5):
AET3Gv20275000, AET5Gv20233600, AET1Gv20290300, AET4Gv20777600, AET7Gv21328200

Solute transport > carrier-mediated transport > APC superfamily > proton:urea symporter (DUR) (1):
AET1Gv20511500

Solute transport > carrier-mediated transport > APC superfamily > aromatic amino acid transporter (HAAAP) (3):
AET4Gv20621900, AET4Gv20560600, AET2Gv20249500

Solute transport > carrier-mediated transport > APC superfamily > cation:chloride co-transporter (CCC) (3):
AET5Gv20852900 AET2Gv20109300 AET7Gv20671500
